A KEGG organism pathway
Organism: Baekduia soli (Prokaryotes > Bacteria > Actinomycetota > Baekduia)
Projected from a reference pathway through KEGG orthologs, so not all of it need apply to this organism.

Reactions:
  E-Phenylitaconyl-CoA => (2S)-[(R)-Hydroxy(phenyl)methyl]succinyl-CoA. E-Phenylitaconyl-CoA + H2O <=> (2S)-[(R)-Hydroxy(phenyl)methyl]succinyl-CoA (R05599, EC 4.2.1.180). Catalysed by (E)-benzylidenesuccinyl-CoA hydratase: FSW04_12815.
  3-Chloro-2-methyldienelactone => 3-Chloro-2-methylmaleylacetate. 3-Chloro-2-methyldienelactone + H2O <=> 3-Chloro-2-methylmaleylacetate (R09220, EC 3.1.1.45). Catalysed by carboxymethylenebutenolidase: FSW04_08535, FSW04_14825.
  2-Chloro-5-methyl-cis-dienelactone => 2-Chloro-5-methylmaleylacetate. 2-Chloro-5-methyl-cis-dienelactone + H2O <=> 2-Chloro-5-methylmaleylacetate (R09222, EC 3.1.1.45). Catalysed by carboxymethylenebutenolidase: FSW04_08535, FSW04_14825.

Name of this pathway: Toluene degradation - Baekduia soli
KEGG pathway bsol00623
Class: Metabolism > Xenobiotics biodegradation and metabolism
